GPC3
Organism: Equus caballus

Receptors in cell-cell communication lists:
- CD81: listed by ConnectomeDB2025; inferred from the human pair; PMID 23665349
- IGF1R: listed by ConnectomeDB2025; inferred from the human pair; PMID 18413366
- LRRTM4: listed by ConnectomeDB2025; inferred from the human pair; PMID 23911103